Thiamine diphosphate biosynthesis in Oryza sativa Indica Group

Class: Cofactor biosynthesis. Proteins placed by automatic annotation (unreviewed entries).

Sub-pathway: 4-methyl-5-(2-phosphoethyl)-thiazole from 5-(2-hydroxyethyl)-4-methylthiazole
Step 1 of 1: hydroxyethylthiazole kinase (EC 2.7.1.50). Genes: OsI_01916 (A2WPY1)
  5-(2-hydroxyethyl)-4-methylthiazole + ATP = 4-methyl-5-(2-phosphooxyethyl)-thiazole + ADP + H(+) [RHEA:24212]

Sub-pathway: thiamine diphosphate from thiamine
Step 1 of 1: thiamine diphosphokinase (EC 2.7.6.2). Genes: OsI_05056 (B8A8S1)
  thiamine + ATP = thiamine diphosphate + AMP + H(+) [RHEA:11576]

Sub-pathway: thiamine phosphate from 4-amino-2-methyl-5-diphosphomethylpyrimidine and 4-methyl-5-(2-phosphoethyl)-thiazole
Step 1 of 1: thiamine phosphate synthase (EC 2.5.1.3); hydroxymethylpyrimidine kinase (EC 2.7.1.49). Genes: OsI_37743 (B8BNJ1)
  2-(2-carboxy-4-methylthiazol-5-yl)ethyl phosphate + 4-amino-2-methyl-5-(diphosphooxymethyl)pyrimidine + 2 H(+) = thiamine phosphate + CO2 + diphosphate [RHEA:47848]
  2-[(2R,5Z)-2-carboxy-4-methylthiazol-5(2H)-ylidene]ethyl phosphate + 4-amino-2-methyl-5-(diphosphooxymethyl)pyrimidine + 2 H(+) = thiamine phosphate + CO2 + diphosphate [RHEA:47844]
  4-methyl-5-(2-phosphooxyethyl)-thiazole + 4-amino-2-methyl-5-(diphosphooxymethyl)pyrimidine + H(+) = thiamine phosphate + diphosphate [RHEA:22328]
  4-amino-5-hydroxymethyl-2-methylpyrimidine + ATP = 4-amino-2-methyl-5-(phosphooxymethyl)pyrimidine + ADP + H(+) [RHEA:23096]
